EMBL GEMs Streptomyces nodosus ATCC 14899: Fructose and mannose metabolism
Organism: Streptomyces nodosus ATCC 14899
3 reactions and 5 genes.
The model file names no subsystems; reactions are grouped by the subsystem or pathway that their identifiers have in BiGG, VMH, KEGG or MetaCyc, so a group may be only a fragment of its pathway.

1. D Fructose 1 phosphate D glyceraldehyde 3 phosphate lyase (FBA2), EC 4.1.2.13
   D-Fructose 1-phosphate ⇌ Dihydroxyacetone phosphate + D-Glyceraldehyde  (cytosol)
   Genes: CP978_RS31550

2. Mannose 1 phosphate guanylyltransferase (MAN1PT), EC 2.7.7.13
   GTP + H+ + D-Mannose 1-phosphate → GDP-D-mannose + Diphosphate  (cytosol)
   Genes: CP978_RS06560 or manB or CP978_RS15945

3. D sorbitol dehydrogenase  D fructose producing (SBTD_D2), EC 1.1.1.15
   NAD+ + D-Sorbitol → D-Fructose + H+ + NADH  (cytosol)
   Genes: CP978_RS09195

Genes: CP978_RS31550, CP978_RS06560, manB, CP978_RS15945, CP978_RS09195